7-cyano-7-deazaguanine biosynthesis in Pseudomonas karstica

Class: Purine metabolism. Proteins placed by automatic annotation (unreviewed entries).

Member: 6-carboxytetrahydropterin synthase (EC 4.1.2.50). Genes: queD (GIR22_07265, A0A7X2RQ52)
  7,8-dihydroneopterin 3'-triphosphate + H2O = 6-carboxy-5,6,7,8-tetrahydropterin + triphosphate + acetaldehyde + 2 H(+) [RHEA:27966]
Member: 7-carboxy-7-deazaguanine synthase (EC 4.3.99.3). Genes: queE (GIR22_06080, A0A7X2UY58)
  6-carboxy-5,6,7,8-tetrahydropterin + H(+) = 7-carboxy-7-carbaguanine + NH4(+) [RHEA:27974]
Member: 7-cyano-7-deazaguanine synthase (EC 6.3.4.20). Genes: queC (GIR22_06075, A0A7X2UWI4)
  7-carboxy-7-carbaguanine + NH4(+) + 2 ATP = 7-cyano-7-carbaguanine + 2 AMP + 2 diphosphate + 2 H(+) [RHEA:27982]
